Organism: Herminiimonas arsenicoxydans, genome GCA_000026125.1 (Betaproteobacteria); 19 of 27 orthologous groups of one pathway present.

- FimT, Type IV pilus assembly protein FimT or FimU (COG4970): HEAR2373 (CAL62504.1, 167 aa), HEAR3116 (CAL63225.1, 148 aa)
- GspD, Type II/type III secretion systems/type IV pilus secretin GspD/PulD/PilQ/YscC/InvG/EscC/HrcC,GspD/ SctC family (COG1450): HEAR0023 (CAL60259.1, 656 aa), HEAR1939 (CAL62089.1, 581 aa)
- GspE, Type II secretion system/type IV pilus assembly ATPase GspE/PulE/PilB (COG2804): HEAR0759 (CAL60953.1, 603 aa), HEAR1953 (CAL62102.1, 567 aa), HEAR2789 (CAL62905.1, 576 aa)
- GspF, Type II secretion system/type IV pilus membrane platform protein GspF/PulF/PilC (COG1459): HEAR1952 (CAL62101.2, 409 aa), HEAR2790 (CAL62906.1, 410 aa)
- GspL, Type II secretion system/type IV pilus alignment protein GspL/PulL/PilM (COG4972): HEAR1943 (CAL62093.1, 314 aa), HEAR3125 (CAL63234.1, 359 aa)
- GspM, Type II secretion system/type IV pilus alignment protein GspM/PulM/PilN (COG3166): HEAR3124 (CAL63233.2, 207 aa)
- GspO, Type II secretion system/type IV prepilin peptidase GspO/PulO/PilD (COG1989): HEAR2791 (CAL62907.1, 286 aa)
- GspO, Type II secretion system/type IV prepilin peptidase GspO/PulO/PilD (COG2165): HEAR1948 (CAL62097.1, 187 aa), HEAR1950 (CAL62099.1, 152 aa)
- ComE, Type II secretion system/DNA uptake membrane channel ComE/HofQ (COG4796): HEAR3121 (CAL63230.1, 697 aa)
- PilO, Type II secretion system/type IV pilus alignment protein PilO (COG3167): HEAR1941 (CAL62091.2, 234 aa), HEAR3123 (CAL63232.1, 219 aa)
- FimV, Type IV pilus assembly protein FimV (COG3170): HEAR1220 (CAL61396.1, 915 aa), HEAR2267 (CAL62400.1, 2523 aa)
- PilE, Type IV pilus minor pilin/pseudopilin PilE (COG4968): HEAR2374 (CAL62505.1, 149 aa), HEAR2619 (CAL62741.1, 156 aa), HEAR3117 (CAL63226.1, 154 aa)
- PilF, Type IV pilus assembly pilotin PilF, contains TPR repeats (COG3063): HEAR1262 (CAL61437.1, 265 aa), HEAR2890 (CAL63004.1, 602 aa)
- PilJ, PilJ domain of type IV pilus chemoreceptor PilJ (COG6004): HEAR2744 (CAL62861.1, 757 aa)
- PilT, Type IV pilus retraction ATPase PilT/PilU (COG2805): HEAR0289 (CAL60516.1, 347 aa)
- PilV, Type IV pilus minor pilin/pseudopilin PilV (COG4967): HEAR2378 (CAL62509.1, 184 aa), HEAR3115 (CAL63224.1, 140 aa)
- PilW, Type IV pilus minor pilin/pseudopilin PilW (COG4966): HEAR2377 (CAL62508.1, 315 aa), HEAR3114 (CAL63223.1, 327 aa)
- PilX, Type IV pilus assembly protein PilX (COG4726): HEAR1946 (CAL62095.1, 150 aa), HEAR2376 (CAL62507.1, 208 aa), HEAR3113 (CAL63222.2, 202 aa)
- PilY1, Type IV pilus tip-associated adhesin PilY1 (COG3419): HEAR2375 (CAL62506.1, 685 aa), HEAR3112 (CAL63221.1, 1410 aa)
Not found in this genome: EpsS (COG6003), GspC (COG3031), GspN (COG6001), GspS (COG6002), PulJ (COG4795), PilA (COG4969), PilX2 (COG6006), PilY2 (COG6005)

Pathway or system: Type II secretion/Type IV pili.
